Organism: Burkholderia ambifaria AMMD. Proteins placed by automatic annotation (unreviewed entries).

Sub-pathway: GDP-L-fucose from GDP-alpha-D-mannose
Step 2 of 2: GDP-L-fucose synthase (EC 1.1.1.271). Genes: fcl (Bamb_0747, Q0BHR7)
  GDP-beta-L-fucose + NADP(+) = GDP-4-dehydro-alpha-D-rhamnose + NADPH + H(+) [RHEA:18885]

Pathway: GDP-L-fucose biosynthesis via de novo pathway (nucleotide-sugar biosynthesis) in Burkholderia ambifaria AMMD.
